Organism: Candidatus Eisenbacteria bacterium, genome GCA_020349905.1 (Other_Bacteria); 5 of 9 orthologous groups of one pathway present.

- NadB, Aspartate oxidase (COG0029; EC 1.4.3.16): JSW03_08535 (UCF78145.1, 548 aa)
  L-aspartate + O2 = iminosuccinate + H2O2
- NadA, Quinolinate synthase (COG0379; EC 2.5.1.72): JSW03_07510 (UCF77953.1, 364 aa)
  iminosuccinate + dihydroxyacetone phosphate = quinolinate + phosphate + 2 H2O + H(+)
- NadC, Nicotinate-nucleotide pyrophosphorylase (COG0157; EC 2.4.2.19): JSW03_04975 (UCF79598.1, 303 aa)
  nicotinate beta-D-ribonucleotide + CO2 + diphosphate = quinolinate + 5-phospho-alpha-D-ribose 1-diphosphate + 2 H(+)
- NadD, Nicotinate mononucleotide adenylyltransferase (COG1057; EC 2.7.7.18): JSW03_11235 (UCF78631.1, 198 aa)
  nicotinate beta-D-ribonucleotide + ATP + H(+) = deamido-NAD(+) + diphosphate
- PncC, Nicotinamide mononucleotide deamidase (COG1546; EC 3.5.1.42): JSW03_01470 (UCF78963.1, 412 aa)
  beta-nicotinamide D-ribonucleotide + H2O = nicotinate beta-D-ribonucleotide + NH4(+)
Not found in this genome: PncB (COG1488), NadE (COG0171), NadR (COG1056), NadR3 (COG3172)

Pathway or system: NAD biosynthesis.
